RNA processing > pre-mRNA splicing > spliceosome assembly and disassembly
Phyllostachys edulis, MapMan bin assignment (PLAZA 5.0)

Identifier: 16.2.7
Parent bin: RNA processing > pre-mRNA splicing
Child terms with annotated genes: RNA processing > pre-mRNA splicing > spliceosome assembly and disassembly > RNA helicase activities (16); RNA processing > pre-mRNA splicing > spliceosome assembly and disassembly > assembly factor (GEMIN2) (1); RNA processing > pre-mRNA splicing > spliceosome assembly and disassembly > Intron-Lariat Spliceosome (ILS) complex (5)

RNA processing > pre-mRNA splicing > spliceosome assembly and disassembly > RNA helicase activities (16):
- PH02Gene02577
- PH02Gene02667
- PH02Gene05685
- PH02Gene09602
- PH02Gene09938
- PH02Gene11561
- PH02Gene12772
- PH02Gene13918
- PH02Gene16194
- PH02Gene19814
- PH02Gene25038
- PH02Gene30221
- PH02Gene33476
- PH02Gene38783
- PH02Gene45808
- PH02Gene46792

RNA processing > pre-mRNA splicing > spliceosome assembly and disassembly > assembly factor (GEMIN2) (1):
PH02Gene43743

RNA processing > pre-mRNA splicing > spliceosome assembly and disassembly > Intron-Lariat Spliceosome (ILS) complex (5):
- PH02Gene07620
- PH02Gene08908
- PH02Gene13731
- PH02Gene19693
- PH02Gene47259
